MapMan bin: Protein biosynthesis > translation elongation > eEF2 mRNA-translocation factor activity
Species: Vanilla planifolia
Database: MapMan bin assignment (PLAZA 5.0)
Identifier: 17.5.2
Parent bin: Protein biosynthesis > translation elongation
Child terms with annotated genes: Protein biosynthesis > translation elongation > eEF2 mRNA-translocation factor activity > mRNA-translocation factor (eEF2) (1); Protein biosynthesis > translation elongation > eEF2 mRNA-translocation factor activity > regulatory eEF2 diphthamide-modification (8)

Protein biosynthesis > translation elongation > eEF2 mRNA-translocation factor activity > mRNA-translocation factor (eEF2) (1):
HPP92_008715

Protein biosynthesis > translation elongation > eEF2 mRNA-translocation factor activity > regulatory eEF2 diphthamide-modification (8):
HPP92_007603 HPP92_012832 HPP92_014753 HPP92_015642 HPP92_016731 HPP92_021890 HPP92_026026 HPP92_027733
